Lipid A biosynthesis in Pseudomonas syringae pv. syringae B728a

Genome GCF_000012245.1 (Gammaproteobacteria); 9 of 9 orthologous groups present.

- LpxA, Acyl-[acyl carrier protein]--UDP-N-acetylglucosamine O-acyltransferase (COG1043; EC 2.3.1.129): PSYR_RS07010 (WP_003314305.1, 258 aa)
- LpxC, UDP-3-O-acyl-N-acetylglucosamine deacetylase (COG0774; EC 3.5.1.108): PSYR_RS21185 (WP_002555040.1, 303 aa)
- LpxD, UDP-3-O-[3-hydroxymyristoyl] glucosamine N-acyltransferase (COG1044; EC 2.3.1.191): PSYR_RS07000 (WP_011266978.1, 351 aa), PSYR_RS24205 (WP_011269157.1, 1346 aa)
- LpxB, Lipid A disaccharide synthetase (COG0763; EC 2.4.1.182): PSYR_RS07015 (WP_011266979.1, 380 aa)
- LpxK, Tetraacyldisaccharide-1-P 4'-kinase (Lipid A 4'-kinase) (COG1663; EC 2.7.1.130): PSYR_RS08510 (WP_011267144.1, 331 aa)
- KdsA, 3-deoxy-D-manno-octulosonic acid (KDO) 8-phosphate synthase (COG2877; EC 2.5.1.55): PSYR_RS07045 (WP_011266982.1, 281 aa)
- KdsB, CMP-2-keto-3-deoxyoctulosonic acid synthetase (COG1212; EC 2.7.7.38): PSYR_RS08520 (WP_003317470.1, 254 aa)
- KdtA, 3-deoxy-D-manno-octulosonic-acid transferase (COG1519; EC 2.4.99.12;EC 2.4.99.13): PSYR_RS02800 (WP_110765298.1, 426 aa)
- LpxP, Palmitoleoyl-ACP: Kdo2-lipid-IV acyltransferase (COG1560; EC 2.3.1.242): PSYR_RS00070 (WP_003401447.1, 295 aa), PSYR_RS08405 (WP_011267129.1, 310 aa)
